Organism: Cucumis melo
Source: PlantRegMap
Method: promoter scan with the factor's binding motif, no further support

Genes with the motif in their promoter (344):
MELO3C004473, MELO3C017200, MELO3C026241, MELO3C002582, MELO3C015265, MELO3C002759, MELO3C011560, MELO3C018880, MELO3C026668, MELO3C021955, MELO3C014098, MELO3C013780, MELO3C025193, MELO3C008579, MELO3C022278, MELO3C004301, MELO3C018726, MELO3C013866, MELO3C017851, MELO3C016479, MELO3C027083, MELO3C010647, MELO3C024905, MELO3C010728, MELO3C002364,
MELO3C011710, MELO3C025543, MELO3C017764, MELO3C005114, MELO3C020680, MELO3C007407, MELO3C025071, MELO3C019558, MELO3C005311, MELO3C014964, MELO3C012559, MELO3C023931, MELO3C019257, MELO3C003032, MELO3C016160, MELO3C022320, MELO3C000497, MELO3C015324, MELO3C011559, MELO3C021788, MELO3C021265, MELO3C014388, MELO3C009574, MELO3C014789, MELO3C014729,
MELO3C014094, MELO3C019623, MELO3C003259, MELO3C007152, MELO3C015055, MELO3C007584, MELO3C008892, MELO3C019808, MELO3C009661, MELO3C013053, MELO3C004565, MELO3C008965, MELO3C019088, MELO3C017346, MELO3C024320, MELO3C016889, MELO3C019884, MELO3C014577, MELO3C009334, MELO3C011605, MELO3C025688, MELO3C000155, MELO3C013241, MELO3C022434, MELO3C023142,
MELO3C011880, MELO3C025731, MELO3C027282, MELO3C002089, MELO3C018523, MELO3C012683, MELO3C010811, MELO3C027381, MELO3C023072, MELO3C007202, MELO3C007543, MELO3C018325, MELO3C003508, MELO3C007314, MELO3C012400, MELO3C007154, MELO3C018648, MELO3C003366, MELO3C023172, MELO3C005736, MELO3C017476, MELO3C011157, MELO3C022331, MELO3C015047, MELO3C002358,
MELO3C024102, MELO3C026972, MELO3C016034, MELO3C027247, MELO3C005075, MELO3C015903, MELO3C011164, MELO3C012725, MELO3C012709, MELO3C015082, MELO3C013896, MELO3C004493, MELO3C009238, MELO3C012444, MELO3C004253, MELO3C019124, MELO3C022359, MELO3C008697, MELO3C008707, MELO3C014205, MELO3C016224, MELO3C015858, MELO3C009528, MELO3C002124, MELO3C012117,
MELO3C023255, MELO3C015074, MELO3C007136, MELO3C027106, MELO3C017923, MELO3C007281, MELO3C018794, MELO3C010543, MELO3C017397, MELO3C019707, MELO3C002029, MELO3C021228, MELO3C013563, MELO3C003826, MELO3C016913, MELO3C020078, MELO3C013629, MELO3C009289, MELO3C009794, MELO3C005291, MELO3C004584, MELO3C008180, MELO3C018258, MELO3C026084, MELO3C018209,
MELO3C022533, MELO3C017714, MELO3C014724, MELO3C022618, MELO3C019390, MELO3C001944, MELO3C007461, MELO3C026036, MELO3C023287, MELO3C024944, MELO3C017017, MELO3C014836, MELO3C003051, MELO3C004383, MELO3C023411, MELO3C003775, MELO3C020556, MELO3C025723, MELO3C005503, MELO3C008557, MELO3C014837, MELO3C017626, MELO3C001185, MELO3C007507, MELO3C026305,
MELO3C020508, MELO3C022324, MELO3C022364, MELO3C024027, MELO3C011900, MELO3C016877, MELO3C025532, MELO3C008797, MELO3C014811, MELO3C002237, MELO3C005969, MELO3C007273, MELO3C027333, MELO3C018850, MELO3C023380, MELO3C002828, MELO3C011265, MELO3C022054, MELO3C023171, MELO3C022684, MELO3C018286, MELO3C012691, MELO3C014546, MELO3C007955, MELO3C022541,
MELO3C000515, MELO3C018307, MELO3C010104, MELO3C006226, MELO3C001454, MELO3C016942, MELO3C019310, MELO3C008260, MELO3C022089, MELO3C019190, MELO3C003326, MELO3C020218, MELO3C005846, MELO3C017292, MELO3C004096, MELO3C018188, MELO3C011069, MELO3C002251, MELO3C022026, MELO3C018371, MELO3C007478, MELO3C016478, MELO3C013622, MELO3C004225, MELO3C026797,
MELO3C018026, MELO3C008276, MELO3C016724, MELO3C011057, MELO3C004935, MELO3C011038, MELO3C002784, MELO3C000045, MELO3C023237, MELO3C011011, MELO3C003635, MELO3C020622, MELO3C004094, MELO3C005181, MELO3C002210, MELO3C017858, MELO3C003982, MELO3C011922, MELO3C004265, MELO3C010067, MELO3C019254, MELO3C019090, MELO3C024407, MELO3C024265, MELO3C008166,
MELO3C010205, MELO3C019004, MELO3C019944, MELO3C014944, MELO3C007063, MELO3C022978, MELO3C013007, MELO3C005706, MELO3C013240, MELO3C017574, MELO3C008268, MELO3C018011, MELO3C015209, MELO3C006430, MELO3C017091, MELO3C025587, MELO3C005575, MELO3C016720, MELO3C019459, MELO3C021525, MELO3C026522, MELO3C025292, MELO3C010514, MELO3C012837, MELO3C003380,
MELO3C003209, MELO3C002866, MELO3C021670, MELO3C026371, MELO3C017687, MELO3C017485, MELO3C017283, MELO3C019578, MELO3C007301, MELO3C023543, MELO3C020547, MELO3C017141, MELO3C006744, MELO3C017079, MELO3C025035, MELO3C004782, MELO3C017323, MELO3C005380, MELO3C007128, MELO3C007622, MELO3C016794, MELO3C010894, MELO3C013730, MELO3C016814, MELO3C015595,
MELO3C010796, MELO3C006171, MELO3C019137, MELO3C026130, MELO3C022420, MELO3C019440, MELO3C017920, MELO3C022430, MELO3C010133, MELO3C000875, MELO3C000827, MELO3C022995, MELO3C012315, MELO3C017379, MELO3C025791, MELO3C005201, MELO3C016434, MELO3C010917, MELO3C013890, MELO3C021739, MELO3C024290, MELO3C023405, MELO3C010907, MELO3C009214, MELO3C014582,
MELO3C016962, MELO3C021266, MELO3C015444, MELO3C018950, MELO3C007400, MELO3C005822, MELO3C015756, MELO3C026996, MELO3C025577, MELO3C002899, MELO3C005085, MELO3C015721, MELO3C010765, MELO3C002773, MELO3C023149, MELO3C011308, MELO3C024114, MELO3C013596, MELO3C015261

Regulon: MELO3C005992 targets
